Organism: Homo sapiens
Evidence: text mining, prediction, high-throughput screens or automatic expansion of pathway diagrams; not curated as such by hand

Text-mined or predicted regulation:
Transcription factors without a cited paper, each regulates transcription of [this gene product]: CEBPA, CTCF, E2F4, ETS1, FOS, FOXA1, FOXP1, GATA2, HNF4A, STAT1, TFAP2C [PAZAR, DoRothEA confidence D]; KMT2A [ReMap, DoRothEA confidence D]; RFX5 [ENCODE-proximal]

Target: RAP2A
Identifier: P10114
Protein name: Ras-related protein Rap-2a